Organism: Bacteroides salyersiae CL02T12C01. Proteins placed by automatic annotation (unreviewed entries).

Sub-pathway: L-serine from 3-phospho-D-glycerate
Step 2 of 3: phosphoserine transaminase (EC 2.6.1.52). Genes: serC (HMPREF1071_02915, I9HLQ2)
  O-phospho-L-serine + 2-oxoglutarate = 3-phosphooxypyruvate + L-glutamate [RHEA:14329]
  4-(phosphooxy)-L-threonine + 2-oxoglutarate = (R)-3-hydroxy-2-oxo-4-phosphooxybutanoate + L-glutamate [RHEA:16573]
Step 3 of 3: phosphoserine phosphatase (EC 3.1.3.3). Genes: HMPREF1071_03072 (I9SXQ7)
  O-phospho-D-serine + H2O = D-serine + phosphate [RHEA:24873]
  O-phospho-L-serine + H2O = L-serine + phosphate [RHEA:21208]

Pathway: L-serine biosynthesis (amino-acid biosynthesis) in Bacteroides salyersiae CL02T12C01.
